Organism: Salvia bowleyana
Source: MapMan bin assignment (PLAZA 5.0)

Genes assigned to this bin (3):
- SalBow4G0837
- SalBow6G4581
- SalBow7G4062

MapMan bin: Cellular respiration > pyruvate oxidation > mitochondrial pyruvate dehydrogenase complex > component E2
Identifier: 2.2.1.2
Parent bin: Cellular respiration > pyruvate oxidation > mitochondrial pyruvate dehydrogenase complex
